Organism: Campylobacter upsaliensis. Proteins placed by automatic annotation (unreviewed entries).

Member: cytochrome-c oxidase (EC 7.1.1.9). Genes: ccoN (CT510_01820, A0A5M0KAX2)
  4 Fe(II)-[cytochrome c] + O2 + 8 H(+)(in) = 4 Fe(III)-[cytochrome c] + 2 H2O + 4 H(+)(out) [RHEA:11436]
Other members. Genes: ccoP (CT510_01835, A0A5L8V693)

Pathway: oxidative phosphorylation (energy metabolism) in Campylobacter upsaliensis.
